AGORA2 Odoribacter splanchnicus ERR2230125: Arginine and proline metabolism
Organism: Odoribacter splanchnicus ERR2230125
15 reactions and 21 genes.
Reactions are grouped by the subsystem they have in other AGORA2 strains.

reaction | equation | compartment | EC | gene rule | PMID
5-deoxyadenosine nuclosidase | 5-Deoxyadenosine + Water => 5-deoxyribose + Adenine | cytoplasm | - | - | -
acetylglutamate kinase | N-acetyl-L-glutamate(2-) + ATP => N-acetyl-L-gamma-glutamyl phosphate(3-) + ADP | cytoplasm | 2.7.2.8 | ERR2230125.contigs.RAST.CDS.4081 | -
acetylornithine transaminase | N(2)-acetyl-L-ornithine + 2-Oxoglutarate <=> 2-acetamido-5-oxopentanoate + L-glutamate | cytoplasm | 2.6.1.11 | ERR2230125.contigs.RAST.CDS.4080 | -
Arginine deiminase | L-arginine + Water => L-citrulline + Ammonium | cytoplasm | 3.5.3.6 | ERR2230125.contigs.RAST.CDS.2708 | -
arginine decarboxylase | L-arginine + proton => agmatinium(2+) + Carbon dioxide | cytoplasm | 4.1.1.19 | ERR2230125.contigs.RAST.CDS.3824 | -
agmatinase | agmatinium(2+) + Water => Putrescine + Urea | cytoplasm | 3.5.3.11 | ERR2230125.contigs.RAST.CDS.3821 | -
urease | Water + 2 proton + Urea => Carbon dioxide + 2 Ammonium | cytoplasm | 3.5.1.5 | (ERR2230125.contigs.RAST.CDS.3125 and ERR2230125.contigs.RAST.CDS.3127 and ERR2230125.contigs.RAST.CDS.3126) or (ERR2230125.contigs.RAST.CDS.3122 and ERR2230125.contigs.RAST.CDS.3120 and unknown gene and ERR2230125.contigs.RAST.CDS.3121) | -
Carbamate kinase | ATP + Carbon dioxide + Ammonium <=> ADP + Carbamoyl phosphate + 2 proton | cytoplasm | 2.7.2.2 | ERR2230125.contigs.RAST.CDS.3213 | -
L-Erythro-4-Hydroxyglutamate:2-Oxoglutarate Aminotransferase | 2-Oxoglutarate + erythro-4-hydroxy-L-glutamate(1-) => 4-hydroxy-2-oxoglutarate(2-) + L-glutamate | cytoplasm | 2.6.1.1 | ERR2230125.contigs.RAST.CDS.3962 or ERR2230125.contigs.RAST.CDS.2536 or ERR2230125.contigs.RAST.CDS.3976 or ERR2230125.contigs.RAST.CDS.2621 | -
methylthioadenosine nucleosidase | 5-Methylthioadenosine + Water => 5-Methylthio-D-ribose + Adenine | cytoplasm | 3.2.2.16 | ERR2230125.contigs.RAST.CDS.2701 and ERR2230125.contigs.RAST.CDS.2701 | -
5-Methylthioribose-1-Phosphate Isomerase | 5-Methylthio-5-deoxy-D-ribose 1-phosphate <=> 5-Methylthio-5-deoxy-D-ribulose 1-phosphate | cytoplasm | 5.3.1.23 | ERR2230125.contigs.RAST.CDS.3380 | -
ornithine cyclodeaminase | Ornithine => Ammonium + L-proline | cytoplasm | 4.3.1.12 | ERR2230125.contigs.RAST.CDS.3908 | -
L-ProlineNADP+ 5-oxidoreductase | Nicotinamide adenine dinucleotide phosphate + L-proline <=> 1-Pyrroline-5-carboxylate + 2 proton + Nicotinamide adenine dinucleotide phosphate - reduced | cytoplasm | 1.5.1.2 | ERR2230125.contigs.RAST.CDS.4152 | -
L-ProlineNAD+ 5-Oxidoreductase | Nicotinamide adenine dinucleotide + L-proline => 1-Pyrroline-5-carboxylate + 2 proton + Nicotinamide adenine dinucleotide - reduced | cytoplasm | 1.5.1.2, 1.5.99.8 | ERR2230125.contigs.RAST.CDS.4152 | -
ornithine transaminase | 2-Oxoglutarate + Ornithine => L-Glutamate 5-semialdehyde + L-glutamate | cytoplasm | 2.6.1.13 | ERR2230125.contigs.RAST.CDS.794 | -